Organism: Bifidobacterium choerinum. Proteins placed by automatic annotation (unreviewed entries).

Sub-pathway: CoA from (R)-pantothenate
Step 1 of 5: pantothenate kinase (EC 2.7.1.33). Genes: coaX (BCHO_0525, A0A087AI78)
  (R)-pantothenate + ATP = (R)-4'-phosphopantothenate + ADP + H(+) [RHEA:16373]
Step 4 of 5: pantetheine-phosphate adenylyltransferase (EC 2.7.7.3). Genes: coaD (BCHO_0902, A0A087AG43)
  (R)-4'-phosphopantetheine + ATP + H(+) = 3'-dephospho-CoA + diphosphate [RHEA:19801]
Step 5 of 5: dephospho-CoA kinase (EC 2.7.1.24). Genes: coaE (BCHO_1142, A0A087AEB3)
  3'-dephospho-CoA + ATP = ADP + CoA + H(+) [RHEA:18245]

Pathway: coenzyme A biosynthesis (cofactor biosynthesis) in Bifidobacterium choerinum.
